A KEGG organism pathway
Organism: Leishmania infantum (Eukaryotes > Protists > Euglenozoa > Kinetoplasts)
Genes are placed on KEGG's reference pathway by orthology. The organism may not use every step.

## Interactions and regulation (reference wiring, genes placed by orthology)
  Key: -> activation, -| inhibition, => induced expression, =| repressed expression, --- binding, -+- dissociation, ..> indirect effect, -/- lost interaction, ... state change.
  LINJ_27_0930 [iscS] -> MST
  MST -> LINJ_27_1570 [MOCS3]
  LINJ_36_6380 [CTU1] -> LINJ_13_0680 [CTU2]
  LINJ_27_0930 [iscS] -> LINJ_27_1570 [MOCS3]
  LINJ_34_2690 [URM1] -> LINJ_27_1570 [MOCS3]

## Genes
  LINJ_27_0930: putative cysteine desulfurase [K04487; EC 2.8.1.7]
  MST (LINJ_05_0970): 3-mercaptopyruvate sulfurtransferase [K01011; EC 2.8.1.1, 2.8.1.2]
  LINJ_34_2690: ubiquitin related modifier (urm1)-like protein [K12161]
  LINJ_27_1570: putative molybdopterin synthase sulphurylase-like protein [K11996; EC 2.7.7.80, 2.8.1.11]
  LINJ_36_6380: conserved hypothetical protein [K14168; EC 2.7.7.-]
  LINJ_13_0680: conserved hypothetical protein [K14169]

The pathway described above: Sulfur relay system - Leishmania infantum
KEGG pathway lif04122
Class: Genetic Information Processing > Folding, sorting and degradation
